A KEGG organism pathway
Organism: Allorhizobium ampelinum (Prokaryotes > Bacteria > Alphaproteobacteria > Allorhizobium)
Projected from a reference pathway through KEGG orthologs, so not all of it need apply to this organism.

[Reaction sequence 1]
1. Phosphoenolpyruvate + D-Erythrose 4-phosphate => 2-Dehydro-3-deoxy-D-arabino-heptonate 7-phosphate. Phosphoenolpyruvate + D-Erythrose 4-phosphate + H2O <=> 2-Dehydro-3-deoxy-D-arabino-heptonate 7-phosphate + Orthophosphate (R01826, EC 2.5.1.54). Catalysed by 3-deoxy-7-phosphoheptulonate synthase: dhs (Avi_2087).
2. 2-Dehydro-3-deoxy-D-arabino-heptonate 7-phosphate => 3-Dehydroquinate. 2-Dehydro-3-deoxy-D-arabino-heptonate 7-phosphate <=> 3-Dehydroquinate + Orthophosphate (R03083, EC 4.2.3.4). Catalysed by 3-dehydroquinate synthase: aroB (Avi_4051).
3. 3-Dehydroquinate <=> 3-Dehydroshikimate. 3-Dehydroquinate <=> 3-Dehydroshikimate + H2O (R03084, EC 4.2.1.10). Catalysed by 3-dehydroquinate dehydratase II: aroQ (Avi_1789), aroQ (Avi_5453).
4. 3-Dehydroshikimate <=> Shikimate. Shikimate + NADP+ <=> 3-Dehydroshikimate + NADPH + H+ (R02413, EC 1.1.1.25). Catalysed by shikimate dehydrogenase: aroE (Avi_0004).
5. Shikimate => Shikimate 3-phosphate. ATP + Shikimate <=> ADP + Shikimate 3-phosphate (R02412, EC 2.7.1.71). Catalysed by shikimate kinase: aroK (Avi_4053).
6. Shikimate 3-phosphate <=> 5-O-(1-Carboxyvinyl)-3-phosphoshikimate. Phosphoenolpyruvate + Shikimate 3-phosphate <=> Orthophosphate + 5-O-(1-Carboxyvinyl)-3-phosphoshikimate (R03460, EC 2.5.1.19). Catalysed by 3-phosphoshikimate 1-carboxyvinyltransferase: aroA (Avi_0955).
7. 5-O-(1-Carboxyvinyl)-3-phosphoshikimate => Chorismate. 5-O-(1-Carboxyvinyl)-3-phosphoshikimate <=> Chorismate + Orthophosphate (R01714, EC 4.2.3.5). Catalysed by chorismate synthase: aroC (Avi_1015).

[Reaction sequence 2]
1. Chorismate => Anthranilate. Chorismate + Ammonia <=> Anthranilate + Pyruvate + H2O (R00985, EC 4.1.3.27). Catalysed by anthranilate synthase: trpEG (Avi_3259). Alternatively: Chorismate + L-Glutamine <=> Anthranilate + Pyruvate + L-Glutamate (R00986, EC 4.1.3.27). Catalysed by anthranilate synthase: trpEG.
2. Anthranilate <=> N-(5-Phospho-D-ribosyl)anthranilate. N-(5-Phospho-D-ribosyl)anthranilate + Diphosphate <=> Anthranilate + 5-Phospho-alpha-D-ribose 1-diphosphate (R01073, EC 2.4.2.18). Catalysed by anthranilate phosphoribosyltransferase: trpD (Avi_2566).
3. N-(5-Phospho-D-ribosyl)anthranilate <=> 1-(2-Carboxyphenylamino)-1-deoxy-D-ribulose 5-phosphate (R03509, EC 5.3.1.24). Catalysed by phosphoribosylanthranilate isomerase: trpF (Avi_0019).
4. 1-(2-Carboxyphenylamino)-1-deoxy-D-ribulose 5-phosphate <=> Indoleglycerol phosphate. 1-(2-Carboxyphenylamino)-1-deoxy-D-ribulose 5-phosphate <=> Indoleglycerol phosphate + CO2 + H2O (R03508, EC 4.1.1.48). Catalysed by indole-3-glycerol phosphate synthase: trpC (Avi_2567).
5. Indoleglycerol phosphate <=> L-Tryptophan. L-Serine + Indoleglycerol phosphate <=> L-Tryptophan + D-Glyceraldehyde 3-phosphate + H2O (R02722, EC 4.2.1.20). Catalysed by tryptophan synthase alpha chain: trpA (Avi_0021); tryptophan synthase beta chain: trpB (Avi_0020).

[Reaction sequence 3]
1. Chorismate <=> Prephenate (R01715, EC 5.4.99.5). Catalysed by chorismate mutase: tyrA (Avi_4204).
2. Prephenate => Phenylpyruvate. Prephenate <=> Phenylpyruvate + H2O + CO2 (R01373, EC 4.2.1.51, 4.2.1.91). Catalysed by cyclohexadienyl dehydratase: Avi_0614; prephenate dehydratase: pheA (Avi_0105).
3. Phenylpyruvate <=> L-Phenylalanine. L-Phenylalanine + 2-Oxoglutarate <=> Phenylpyruvate + L-Glutamate (R00694, EC 2.6.1.1, 2.6.1.9). Catalysed by aspartate aminotransferase: aatA (Avi_3150), aatA (Avi_7660), aatA (Avi_1056); aspartate aminotransferase: Avi_7524; histidinol-phosphate aminotransferase: hisC (Avi_2955), hisC (Avi_4034), hisC (Avi_9607), hisC (Avi_1423).

[Further reactions]
  Prephenate <=> 3-(4-Hydroxyphenyl)pyruvate. Prephenate + NAD+ <=> 3-(4-Hydroxyphenyl)pyruvate + CO2 + NADH + H+ (R01728, EC 1.3.1.12). Catalysed by cyclohexadieny/prephenate dehydrogenase: tyrC (Avi_4033).
  3-(4-Hydroxyphenyl)pyruvate <=> L-Tyrosine. L-Tyrosine + 2-Oxoglutarate <=> 3-(4-Hydroxyphenyl)pyruvate + L-Glutamate (R00734, EC 2.6.1.1, 2.6.1.9). Catalysed by aspartate aminotransferase: aatA; aspartate aminotransferase: Avi_7524; histidinol-phosphate aminotransferase: hisC.
  L-Arogenate => L-Tyrosine. L-Arogenate + NAD+ <=> L-Tyrosine + CO2 + NADH + H+ (R00732, EC 1.3.1.43). Catalysed by cyclohexadieny/prephenate dehydrogenase: tyrC.
  L-Arogenate => L-Phenylalanine. L-Arogenate <=> L-Phenylalanine + H2O + CO2 (R00691, EC 4.2.1.51, 4.2.1.91). Catalysed by cyclohexadienyl dehydratase: Avi_0614; prephenate dehydratase: pheA.
  3-Dehydroshikimate => 3,4-Dihydroxybenzoate. 3-Dehydroshikimate <=> 3,4-Dihydroxybenzoate + H2O (R01627, EC 4.2.1.118). Catalysed by 3-dehydroshikimate dehydratase: hppD (Avi_5449).
  Shikimate <=> 3-Dehydroshikimate. Shikimate + PQQ <=> 3-Dehydroshikimate + PQQH2 (R02415, EC 1.1.5.8). Catalysed by quinate dehydrogenase (quinone): Avi_5248.
  Shikimate <=> 3-Dehydroshikimate. Shikimate + NAD+ <=> 3-Dehydroshikimate + NADH + H+ (R06847, EC 1.1.1.24). Catalysed by quinate/shikimate dehydrogenase (NAD+): aroE (Avi_5454).
  Indoleglycerol phosphate <=> Indole. Indoleglycerol phosphate <=> Indole + D-Glyceraldehyde 3-phosphate (R02340, EC 4.2.1.20). Catalysed by tryptophan synthase alpha chain: trpA; tryptophan synthase beta chain: trpB.
  Indole => L-Tryptophan. L-Serine + Indole <=> L-Tryptophan + H2O (R00674, EC 4.2.1.20). Catalysed by tryptophan synthase alpha chain: trpA; tryptophan synthase beta chain: trpB.
  Quinate <=> 3-Dehydroquinate. Quinate + NAD+ <=> 3-Dehydroquinate + NADH + H+ (R01872, EC 1.1.1.24). Catalysed by quinate/shikimate dehydrogenase (NAD+): aroE.
  Quinate <=> 3-Dehydroquinate. Quinate + PQQ <=> PQQH2 + 3-Dehydroquinate (R01873, EC 1.1.5.8). Catalysed by quinate dehydrogenase (quinone): Avi_5248.

[Compounds on the reference map, across all species]
Phosphoenolpyruvate; L-Tryptophan; L-Phenylalanine; L-Tyrosine; Anthranilate; 5-Phospho-alpha-D-ribose 1-diphosphate; Phenylpyruvate; 3,4-Dihydroxybenzoate; Chorismate; Prephenate; D-Erythrose 4-phosphate; Quinate; D-Fructose 1,6-bisphosphate; L-Aspartate 4-semialdehyde; Indole; Shikimate; 3-Hydroxybenzoate; L-Arogenate; 3-Dehydroquinate; D-Fructose 1-phosphate; 3-(4-Hydroxyphenyl)pyruvate; 5-O-(1-Carboxyvinyl)-3-phosphoshikimate; 1-(2-Carboxyphenylamino)-1-deoxy-D-ribulose 5-phosphate; 3-Dehydroshikimate; Shikimate 3-phosphate; Indoleglycerol phosphate; N-(5-Phospho-D-ribosyl)anthranilate; 2-Dehydro-3-deoxy-D-arabino-heptonate 7-phosphate; 6-Deoxy-5-ketofructose 1-phosphate; 2-Amino-3,7-dideoxy-D-threo-hept-6-ulosonic acid; L-Homophenylalanine; 2-Oxo-4-phenylbutyric acid; 2-Benzylmalic acid; 3-Benzylmalic acid; (4R,5R)-4,5-Dihydroxycyclohexa-1(6),2-diene-1-carboxylate

The pathway described above: Phenylalanine, tyrosine and tryptophan biosynthesis - Allorhizobium ampelinum
KEGG pathway avi00400
Class: Metabolism > Amino acid metabolism

[Modules complete in this genome]
  Shikimate pathway, phosphoenolpyruvate + erythrose-4P => chorismate (M00022)
  Tryptophan biosynthesis, chorismate => tryptophan (M00023)

[Related pathways]
  Glycolysis / Gluconeogenesis; Pentose phosphate pathway; Ubiquinone and other terpenoid-quinone biosynthesis; Tyrosine metabolism; Phenylalanine metabolism; Benzoate degradation; Tryptophan metabolism; Folate biosynthesis; Biosynthesis of siderophore group nonribosomal peptides
